LPS lipid A biosynthesis in Clostridium pasteurianum DSM 525 = ATCC 6013

Class: Bacterial outer membrane biogenesis. Proteins placed by automatic annotation (unreviewed entries).

Member: glucosamine-1-phosphate N-acetyltransferase (EC 2.3.1.157); UDP-N-acetylglucosamine diphosphorylase (EC 2.7.7.23). Genes: glmU (CLPA_c37520, A0A0H3J7A2)
  alpha-D-glucosamine 1-phosphate + acetyl-CoA = N-acetyl-alpha-D-glucosamine 1-phosphate + CoA + H(+) [RHEA:13725]
  N-acetyl-alpha-D-glucosamine 1-phosphate + UTP + H(+) = UDP-N-acetyl-alpha-D-glucosamine + diphosphate [RHEA:13509]
